Organism: Mus musculus (translated from human by orthology)
Evidence: text mining, prediction, high-throughput screens or automatic expansion of pathway diagrams; not curated as such by hand

Text-mined or predicted regulation:
Transcription factors without a cited paper, each regulates transcription of [this gene product]: Cebpa, Ctcf, Esr1, Ets1, Fos, Hnf4a, Tfap2c [PAZAR, DoRothEA confidence D]; E2f4 [ARACNe-GTEx, PAZAR, DoRothEA confidence D]; Egr1 [ENCODE-proximal, PAZAR, DoRothEA confidence D]; Foxa1, Foxp1 [JASPAR, PAZAR, DoRothEA confidence C]

Target: Ptges2
Identifier: Q8BWM0
Protein name: Prostaglandin E synthase 2